L-homocysteine biosynthesis in Mycolicibacterium insubricum

Class: Amino-acid biosynthesis. Proteins placed by automatic annotation (unreviewed entries).

Sub-pathway: L-homocysteine from S-adenosyl-L-homocysteine
Step 1 of 1: adenosylhomocysteinase (EC 3.13.2.1). Genes: ahcY (BST26_17190, A0A1X0D212)
  S-adenosyl-L-homocysteine + H2O = L-homocysteine + adenosine [RHEA:21708]
